Organism: Spirodela polyrhiza
Source: MapMan bin assignment (PLAZA 5.0)

Genes assigned to this bin (3):
- Spipo10G0001600
- Spipo15G0023000
- Spipo28G0025100

MapMan bin: Redox homeostasis > glutathione-based redox regulation > glutathione degradation > gamma-glutamyl cyclotransferase
Identifier: 10.3.2.1
Parent bin: Redox homeostasis > glutathione-based redox regulation > glutathione degradation
